Coenzyme metabolism > chlorophyll metabolism > chlorophyll biosynthesis > magnesium-chelatase complex > component CHLD
Oryza sativa ssp. japonica, MapMan bin assignment (PLAZA 5.0)

Identifier: 7.13.1.1.1
Parent bin: Coenzyme metabolism > chlorophyll metabolism > chlorophyll biosynthesis > magnesium-chelatase complex

Genes assigned to this bin (1):
- LOC4334537 (magnesium-chelatase subunit ChlD, chloroplastic-like)
